purine ribonucleosides degradation in Massilicoli timonensis
Subsystem of SRR22360836_bin.4 (ParkinsonLab/Chicken_microbiome), a genome-scale metabolic model of Massilicoli timonensis. It holds 5 reactions and 2 genes.
The model file names no subsystems; reactions are grouped by the subsystem or pathway that their identifiers have in BiGG, VMH, KEGG or MetaCyc, so a group may be only a fragment of its pathway.

1. Adenosine aminohydrolase, EC 3.5.4.4
   H2O + H+ + Adenosine -> NH3 + Inosine  (cytosol)
   Genes: k141_60877_2315_1329
   KEGG R01560; MetaNetX MNXR95432

2. Deoxyguanosine:orthophosphate ribosyltransferase, EC 2.4.2.2, 2.4.2.4
   Phosphate + Deoxyguanosine <-> Guanine + deoxyribose-1-phosphate  (cytosol)
   Genes: k141_67132_753_1946
   KEGG R01969; MetaNetX MNXR103346

3. deoxyuridine:orthophosphate 2-deoxy-D-ribosyltransferase, EC 2.4.2.2, 2.4.2.4
   Phosphate + Deoxyuridine <-> Uracil + deoxyribose-1-phosphate  (cytosol)
   Genes: k141_67132_753_1946
   KEGG R02484; MetaNetX MNXR97818

4. Deoxyinosine:orthophosphate ribosyltransferase, EC 2.4.2.2, 2.4.2.4
   Phosphate + Deoxyinosine <-> HYXN + deoxyribose-1-phosphate  (cytosol)
   Genes: k141_67132_753_1946
   KEGG R02748; MetaNetX MNXR103348

5. Deoxyadenosine aminohydrolase, EC 3.5.4.4
   H2O + H+ + Deoxyadenosine -> NH3 + Deoxyinosine  (cytosol)
   Genes: k141_60877_2315_1329
   KEGG R02556; MetaNetX MNXR97076

Genes: k141_60877_2315_1329, k141_67132_753_1946